Lipoprotein biosynthesis (signal peptide cleavage) in Mediterraneibacter gnavus CC55_001C

Class: Protein modification. Proteins placed by automatic annotation (unreviewed entries).

Other members. Genes: lspA (HMPREF1201_00247, A0A829NKP3)
